A KEGG organism pathway
Organism: Mucilaginibacter empetricola (Prokaryotes > Bacteria > Bacteroidota > Mucilaginibacter)
Projected from a reference pathway through KEGG orthologs, so not all of it need apply to this organism.
Only part of this genome's gene assignments is listed here.

[Reactions]
Sulfate => Adenylyl sulfate. ATP + Sulfate <=> Diphosphate + Adenylyl sulfate (R00529, EC 2.7.7.4). Catalysed by sulfate adenylyltransferase subunit 2: cysD (HDF24_16130).

The pathway described above: Monobactam biosynthesis - Mucilaginibacter empetricola
KEGG pathway memp00261
Class: Metabolism > Biosynthesis of other secondary metabolites
